Transport, Outer Membrane in Archangium gephyra DSM 2261
Subsystem of EMBL GEMs Archangium gephyra DSM 2261, a genome-scale metabolic model of Archangium gephyra DSM 2261. It holds 25 reactions and 14 genes.
The model file names no subsystems; reactions are grouped by the subsystem or pathway that their identifiers have in BiGG, VMH, KEGG or MetaCyc, so a group may be only a fragment of its pathway.

1. 1,4-alpha-D-glucan transport via diffusion (extracellular to periplasm) irreversible, EC 2.4.1.161
   1,4-alpha-D-glucan [extracellular space] => 1,4-alpha-D-glucan [periplasm]
   Genes: WP_047858134.1

2. 4-hydroxybenzaldehyde transport via diffusion (extracellular to periplasm)
   4-Hydroxybenzaldehyde [extracellular space] <=> 4-Hydroxybenzaldehyde [periplasm]
   Genes: WP_047856961.1 or WP_053066665.1

3. Butanol transport via diffusion (extracellular to periplasm)
   Butanol [extracellular space] <=> Butanol [periplasm]
   Genes: WP_047856961.1 or WP_053066665.1

4. Benzoate transport via diffusion (extracellular to periplasm)
   Benzoate [extracellular space] <=> Benzoate [periplasm]
   Genes: WP_047856961.1 or WP_053066665.1

5. Fatty acid (dodecanoate) transport via facilitated irreversible diffusion (extracellular to periplasm)
   Dodecanoate (n-C12:0) [extracellular space] => Dodecanoate (n-C12:0) [periplasm]
   Genes: WP_047861022.1

6. Guanine transport via diffusion (extracellular to periplasm)
   Guanine [extracellular space] <=> Guanine [periplasm]
   Genes: WP_047856961.1 or WP_053066665.1

7. Hexadecanoate transport via facilitated irreversible diffusion (extracellular to periplasm)
   Hexadecanoate (n-C16:0) [extracellular space] => Hexadecanoate (n-C16:0) [periplasm]
   Genes: WP_047861022.1

8. Hexadecenoate transport via facilitated irreversible diffusion (extracellular to periplasm)
   Hexadecenoate (n-C16:1) [extracellular space] => Hexadecenoate (n-C16:1) [periplasm]
   Genes: WP_047861022.1

9. 4-hydroxyphenylacetate transport via diffusion (extracellular to periplasm)
   4-Hydroxyphenylacetate [extracellular space] <=> 4-Hydroxyphenylacetate [periplasm]
   Genes: WP_047854012.1 or WP_047862729.1

10. Isobutyrate transport via diffusion (extracellular to periplasm)
   Isobutyrate [extracellular space] <=> Isobutyrate [periplasm]
   Genes: WP_047856961.1 or WP_053066665.1

11. L-cysteate transport via ABC system  (extracellular to periplasm)
   L-Cysteate [extracellular space] <=> L-Cysteate [periplasm]
   Genes: WP_047856961.1 or WP_053066665.1

12. MaltoseMaltotriose transport via diffusion (extracellular to periplasm) irreversible
   Maltose [extracellular space] => Maltose [periplasm]
   Genes: WP_047858134.1

13. Nitrogen exchange, diffusion (extra-organism to periplasm)
   Nitrogen [extracellular space] <=> Nitrogen [periplasm]
   Genes: WP_047856961.1 or WP_053066665.1

14. Octadecanoate transport via facilitated irreversible diffusion (extracellular to periplasm)
   Octadecanoate (n-C18:0) [extracellular space] => Octadecanoate (n-C18:0) [periplasm]
   Genes: WP_047861022.1

15. Octadecenoate (n-C18:1) transport via facilitated irreversible diffusion (extracellular to periplasm)
   Octadecenoate (n-C18:1) [extracellular space] => Octadecenoate (n-C18:1) [periplasm]
   Genes: WP_047861022.1

16. Oxalate:Formate antiporter (extracellular to periplasm)
   Oxalate [extracellular space] <=> Oxalate [periplasm]
   Genes: WP_047856961.1 or WP_053066665.1

17. Propanol transport via diffusion (extracellular to periplasm)
   1-Propanol [extracellular space] <=> 1-Propanol [periplasm]
   Genes: WP_047856961.1 or WP_053066665.1

18. Salmochelin S4 Fe III transport via ton system extracellular
   H+ [periplasm] + Salmochelin-S4-Fe-III [extracellular space] => H+ [cytosol] + Salmochelin-S4-Fe-III [periplasm]
   Genes: (WP_047854482.1 and WP_047859864.1 and WP_047861189.1 and WP_082175230.1) or (WP_047854482.1 and WP_047859864.1 and WP_053067322.1 and WP_082175230.1)

19. Toluene  outer membrane porin transport
   Toluene [extracellular space] <=> Toluene [periplasm]
   Genes: WP_047856961.1 or WP_053066665.1

20. Tetradecanoate transport via facilitated irreversible diffusion (extracellular to periplasm)
   Tetradecanoate (n-C14:0) [extracellular space] => Tetradecanoate (n-C14:0) [periplasm]
   Genes: WP_047861022.1

21. Tetradecenoate transport via facilitated irreversible diffusion (extracellular to periplasm)
   Tetradecenoate (n-C14:1) [extracellular space] => Tetradecenoate (n-C14:1) [periplasm]
   Genes: WP_047861022.1

22. Novobiocin transport via diffusion (extracellular to periplasm)
   Novobiocin [extracellular space] <=> Novobiocin [periplasm]
   Genes: none (spontaneous)

23. Novobiocin transport via TolC system
   H+ [periplasm] + Novobiocin [periplasm] => H+ [cytosol] + Novobiocin [extracellular space]
   Genes: WP_047859633.1 and WP_047860370.1 and WP_053067069.1

24. Rifampin transport via diffusion (extracellular to periplasm)
   Rifampin [extracellular space] <=> Rifampin [periplasm]
   Genes: none (spontaneous)

25. Rifampin transport via TolC system
   H+ [periplasm] + Rifampin [periplasm] => H+ [cytosol] + Rifampin [extracellular space]
   Genes: WP_047859633.1 and WP_047860370.1 and WP_053067069.1

Genes: WP_047858134.1, WP_047856961.1, WP_053066665.1, WP_047861022.1, WP_047854012.1, WP_047862729.1, WP_047859633.1, WP_047860370.1, WP_053067069.1, WP_047854482.1, WP_047859864.1, WP_047861189.1, WP_082175230.1, WP_053067322.1